Pathway: Mucin type O-glycan biosynthesis - Pezoporus occidentalis (night parrot)
KEGG pathway pocc00512
Organism: Pezoporus occidentalis (night parrot) (Eukaryotes > Animals > Birds > Psittaciformes)
Derived from the reference map by orthology, which does not show that the pathway is active here.
Only part of this genome's gene assignments is listed here.
Class: Metabolism > Glycan biosynthesis and metabolism

O-glycan biosynthesis, mucin type core (module M00056, partly present):
Step 1: [Protein]-L-serine + UDP-N-acetyl-D-galactosamine => Tn antigen. Reaction R05907.
Step 2: Tn antigen => Thomsen-Friedenreich antigen. UDP-D-galactose + Tn antigen <=> UDP + Thomsen-Friedenreich antigen (R05908, EC 2.4.1.122). Catalysed by glycoprotein-N-acetylgalactosamine 3-beta-galactosyltransferase: C1GALT1 (134156784).
Step 3: Thomsen-Friedenreich antigen => (Gal)1 (GalNAc)1 (GlcNAc)1 (Ser/Thr)1. UDP-N-acetyl-D-glucosamine + Thomsen-Friedenreich antigen <=> UDP + G00025 (R05912, EC 2.4.1.102). Catalysed by beta-1,3-galactosyl-O-glycosyl-glycoprotein beta-1,6-N-acetylglucosaminyltransferase: GCNT1 (134175254); N-acetylglucosaminyltransferase 3, mucin type: GCNT3 (134167656); beta-1,6-N-acetylglucosaminyltransferase 4: GCNT4 (134160413).
Step 4: From the product of step 1: Tn antigen => (GalNAc)1 (GlcNAc)1 (Ser/Thr)1. Reaction R05909.
Step 5: (GalNAc)1 (GlcNAc)1 (Ser/Thr)1 => (GalNAc)1 (GlcNAc)2 (Ser/Thr)1. UDP-N-acetyl-D-glucosamine + G00028 <=> UDP + G00029 (R05915, EC 2.4.1.148). Catalysed by N-acetylglucosaminyltransferase 3, mucin type: GCNT3.
Step 6: From the product of step 1: Tn antigen => (GalNAc)1 (GlcNAc)1 (Ser/Thr)1. UDP-N-acetyl-D-glucosamine + Tn antigen <=> UDP + G00031 (R05910, EC 2.4.1.102). Catalysed by beta-1,3-galactosyl-O-glycosyl-glycoprotein beta-1,6-N-acetylglucosaminyltransferase: GCNT1.

Further reactions:
  Thomsen-Friedenreich antigen => Sialyl T antigen. CMP-N-acetylneuraminate + Thomsen-Friedenreich antigen <=> CMP + Sialyl T antigen (R05913, EC 2.4.3.4). Catalysed by beta-galactoside alpha-2,3-sialyltransferase (sialyltransferase 4B): ST3GAL2 (134158876).
  Sialyl T antigen => (Gal)1 (GalNAc)1 (Neu5Ac)2 (Ser/Thr)1. CMP-N-acetylneuraminate + Sialyl T antigen <=> CMP + G00027 (R05914, EC 2.4.3.7). Catalysed by N-acetylgalactosaminide alpha-2,6-sialyltransferase (sialyltransferase 7D): ST6GALNAC4 (134174906).
  (GalNAc)1 (GlcNAc)1 (Ser/Thr)1 => (Gal)1 (GalNAc)1 (GlcNAc)1 (Ser/Thr)1. UDP-D-galactose + G00031 <=> UDP + G00032 (R07628, EC 2.4.1.-). Catalysed by beta-1,4-galactosyltransferase 5: B4GALT5 (134175913).
